# Glyoxylate and dicarboxylate metabolism - Thermodesulfovibrio yellowstonii
KEGG pathway tye00630
Organism: Thermodesulfovibrio yellowstonii (Prokaryotes > Bacteria > Nitrospirota > Thermodesulfovibrio)
Projected from a reference pathway through KEGG orthologs, so not all of it need apply to this organism.
Class: Metabolism > Carbohydrate metabolism

Reactions:
* 2-Phosphoglycolate => Glycolate. 2-Phosphoglycolate + H2O <=> Glycolate + Orthophosphate (R01334, EC 3.1.3.18). Catalysed by phosphoglycolate phosphatase: THEYE_A2088, THEYE_A1527.
* Glycolate + Oxygen <=> Glyoxylate + Hydrogen peroxide (R00475, EC 1.1.3.15). Catalysed by glycolate dehydrogenase FAD-linked subunit: THEYE_A0668, THEYE_A1992; glycolate dehydrogenase iron-sulfur subunit: THEYE_A0667, THEYE_A0169.
* Glycine => L-Serine. 5,10-Methylenetetrahydrofolate + Glycine + H2O <=> Tetrahydrofolate + L-Serine (R00945, EC 2.1.2.1). Catalysed by glycine hydroxymethyltransferase: glyA2 (THEYE_A1387).
* Glycine => Ammonia. Glycine + Tetrahydrofolate + NAD+ <=> 5,10-Methylenetetrahydrofolate + Ammonia + CO2 + NADH + H+ (R01221, EC 1.4.1.27). Catalysed by dihydrolipoyl dehydrogenase: lpdA (THEYE_A1006); glycine cleavage system H protein: gcvH (THEYE_A1007).
* Citrate <=> cis-Aconitate. Citrate <=> cis-Aconitate + H2O (R01325, EC 4.2.1.3). Catalysed by aconitate hydratase: THEYE_A1132.
* cis-Aconitate <=> Isocitrate. Isocitrate <=> cis-Aconitate + H2O (R01900, EC 4.2.1.3). Catalysed by aconitate hydratase: THEYE_A1132.
* (S)-Malate <=> Oxaloacetate. (S)-Malate + NAD+ <=> Oxaloacetate + NADH + H+ (R00342, EC 1.1.1.37). Catalysed by malate dehydrogenase: mdh1 (THEYE_A1587), mdh2 (THEYE_A1639).
* Formate <=> CO2. Formate + NAD+ <=> H+ + CO2 + NADH (R00519, EC 1.17.1.9). Catalysed by formate dehydrogenase major subunit: THEYE_A0891; formate dehydrogenase iron-sulfur subunit: THEYE_A0893, THEYE_A1281, THEYE_A0683.
* Glycolate => Glyoxylate. Glycolate + Acceptor <=> Glyoxylate + Reduced acceptor (R00476, EC 1.1.99.14). Catalysed by glycolate dehydrogenase FAD-linked subunit: THEYE_A0668, THEYE_A1992; glycolate dehydrogenase iron-sulfur subunit: THEYE_A0667, THEYE_A0169.
* L-Glutamate => L-Glutamine. ATP + L-Glutamate + Ammonia <=> ADP + Orthophosphate + L-Glutamine (R00253, EC 6.3.1.2). Catalysed by glutamine synthetase: glnA (THEYE_A1685).
* Acetate => Acetyl-CoA. ATP + Acetate + CoA <=> AMP + Diphosphate + Acetyl-CoA (R00235, EC 6.2.1.1). Catalysed by acetyl-CoA synthetase: acsA (THEYE_A0029).

Compounds on the reference map, across all species:
Oxygen; CO2; Ammonia; Pyruvate; Acetyl-CoA; L-Glutamate; 2-Oxoglutarate; Hydrogen peroxide; Acetate; Oxaloacetate; Glycine; Succinate; Glyoxylate; Formate; L-Glutamine; L-Serine; Succinyl-CoA; Propanoyl-CoA; Glycerone phosphate; Butanoyl-CoA; (S)-Malate; Citrate; Glycolate; Hydroxypyruvate; 3-Phospho-D-glycerate; Oxalate; D-Glycerate; Glycolaldehyde; Isocitrate; Oxalyl-CoA; Acetoacetyl-CoA; cis-Aconitate; meso-Tartaric acid; 2-Phospho-D-glycerate; (S)-Methylmalonyl-CoA; Formyl-CoA; Crotonoyl-CoA; Pentanoyl-CoA; (R,R)-Tartaric acid; Dihydroxyfumarate; 2-Phosphoglycolate; 4-Hydroxy-2-oxoglutarate; 2-Hydroxy-3-oxopropanoate; D-Ribulose 1,5-bisphosphate; (R)-Methylmalonyl-CoA; Ethylene glycol; Mesaconate; 3-Ethylmalate; 3-Oxalomalate; 3-Propylmalate; Formyl phosphate; 2-Hydroxy-3-oxoadipate; 2-Hydroxy-3-oxosuccinate; trans-2,3-Epoxysuccinate; (R)-3-Hydroxybutanoyl-CoA; L-threo-3-Methylaspartate; L-Malyl-CoA; L-erythro-3-Methylmalyl-CoA; 2-Methylfumaryl-CoA; N-Formylderivatives; (2S)-Ethylmalonyl-CoA; (2S)-Methylsuccinyl-CoA; (2R)-Ethylmalonyl-CoA; D-Ribulose 1-phosphate

Related pathways:
* Glycolysis / Gluconeogenesis; Citrate cycle (TCA cycle); Pentose phosphate pathway; Ascorbate and aldarate metabolism; Purine metabolism; Alanine, aspartate and glutamate metabolism; Glycine, serine and threonine metabolism; Pyruvate metabolism; Vitamin B6 metabolism; Nitrogen metabolism
